Longevity regulating pathway - Dipodomys merriami (Merriam's kangaroo rat)
KEGG pathway dmer04211
Organism: Dipodomys merriami (Merriam's kangaroo rat) (Eukaryotes > Animals > Mammals > Rodents)
Derived from the reference map by orthology, which does not show that the pathway is active here.
Only part of this genome's gene assignments is listed here.
Class: Organismal Systems > Aging

[Interactions and regulation (reference wiring, genes placed by orthology)]
* Kl inhibits Insr and Irs1 group (Irs1, Irs2, Irs4, 138804816 [IRS3]).
* Insr activates Irs1 group.
* Irs1 group activates Pik3ca group (Pik3ca, Pik3cb, Pik3cd, Pik3r3, Pik3r2, Pik3r1, 138827160 [PIK3CA_B_D]).
* Pik3ca group activates Phosphatidylinositol-3,4,5-trisphosphate.
* Phosphatidylinositol-3,4,5-trisphosphate activates Akt3/138811222 [AKT].
* Akt3/138811222 [AKT] activates Adcy1 group (Adcy1, Adcy2, Adcy3, Adcy4, Adcy5, Adcy6, Adcy7, Adcy8).
* Akt3/138811222 [AKT] activates Mtor/Rptor/Akt1s1 by phosphorylation.
* Akt3/138811222 [AKT] inhibits Tsc1.
* Akt3/138811222 [AKT] inhibits Foxo1/Foxo3/138817895 [FOXO1] by phosphorylation.
* Adcy1 group activates 3',5'-Cyclic AMP.
* 3',5'-Cyclic AMP activates Prkaca/Prkacb.
* Prkaca/Prkacb inhibits Foxo1/Foxo3/138817895 [FOXO1] by phosphorylation.
* Prkaca/Prkacb induces expression of Ehmt1/Ehmt2.
* Foxo1/Foxo3/138817895 [FOXO1] induces expression of Sod2, Cat and Atg5.
* Tsc1 inhibits Rheb.
* Rheb activates Mtor/Rptor/Akt1s1.
* Mtor/Rptor/Akt1s1 activates Rps6kb1/138818718 [RPS6KB]/138824368 [RPS6KB] by phosphorylation.
* Mtor/Rptor/Akt1s1 inhibits the complex of Rb1cc1 + Atg13 + Atg101 and Eif4ebp1 by phosphorylation.
* Eif4ebp1 inhibits Eif4e2/Eif4e/138838916 [EIF4E].
* Ins activates Insr.
* Igf1 activates Igf1r.
* Igf1r activates Hras group (Hras, Kras, Nras, 138818570 [HRAS]).
* Hras group activates Pik3ca group.
* Kl inhibits Igf1r.
* Sirolimus activates Mtor/Rptor/Akt1s1.
* Adipoq activates Adipor1/138804538 [ADIPOR]/138820401 [ADIPOR].
* Adipor1/138804538 [ADIPOR]/138820401 [ADIPOR] activates Appl1.
* Appl1 activates Calcium cation.
* Calcium cation activates 138840932 [CAMKK2].
* 138840932 [CAMKK2] activates Prkaa2 group (Prkaa2, Prkaa1, Prkag2, Prkag3, Prkag1) and Camk4 by phosphorylation.
* Prkaa2 group activates Tsc1 by phosphorylation.
* Prkaa2 group activates NAD+.
* Prkaa2 group inhibits Mtor/Rptor/Akt1s1.
* Prkaa2 group activates Foxo1/Foxo3/138817895 [FOXO1].
* Camk4 indirectly induces expression of Ppargc1a.
* Metformin indirectly activates Prkaa2 group.
* Metformin indirectly inhibits Mtor/Rptor/Akt1s1.
* AMP indirectly activates Stk11.
* Stk11 activates Prkaa2 group by phosphorylation.
* Tp53 induces expression of Sesn1/Sesn2.
* Sesn1/Sesn2 activates Prkaa2 group.

[Genes]
* Pik3ca (138806468): phosphatidylinositol-4,5-bisphosphate 3-kinase catalytic subunit alpha/beta/delta [K00922; EC 2.7.1.153]
* Pik3cb (138816015): phosphatidylinositol-4,5-bisphosphate 3-kinase catalytic subunit alpha/beta/delta [K00922; EC 2.7.1.153]
* 138827160: phosphatidylinositol-4,5-bisphosphate 3-kinase catalytic subunit alpha/beta/delta [K00922; EC 2.7.1.153]
* Pik3cd (138838149): phosphatidylinositol-4,5-bisphosphate 3-kinase catalytic subunit alpha/beta/delta [K00922; EC 2.7.1.153]
* Bax (138812814): (RefSeq) apoptosis regulator BAX [K02159]
* Nfkb1 (138826947): nuclear factor NF-kappa-B p105 subunit [K02580]
* Pik3r3 (138803392): phosphoinositide-3-kinase regulatory subunit alpha/beta/delta [K02649]
* Pik3r2 (138817677): phosphoinositide-3-kinase regulatory subunit alpha/beta/delta [K02649]
* Pik3r1 (138832963): phosphoinositide-3-kinase regulatory subunit alpha/beta/delta [K02649]
* Hras (138813003): GTPase HRas [K02833]
* 138818570: GTPase HRas [K02833]
* Eif4e2 (138822219): translation initiation factor 4E [K03259]
* Eif4e (138826921): translation initiation factor 4E [K03259]
* 138838916: translation initiation factor 4E [K03259]
* Cat (138833993): catalase [K03781; EC 1.11.1.6]
* Prkaca (138813751): protein kinase A [K04345; EC 2.7.11.11]
* Prkacb (138817048): protein kinase A [K04345; EC 2.7.11.11]
* Atf4 (138811766): cyclic AMP-dependent transcription factor ATF-4 [K04374]
* Atf2 (138825901): cyclic AMP-dependent transcription factor ATF-2 [K04450]
* Tp53 (138813222): (RefSeq) cellular tumor antigen p53 [K04451]
* 138811222: RAC-beta serine/threonine-protein kinase [K04456; EC 2.7.11.1]
* Akt3 (138841229): RAC-gamma serine/threonine-protein kinase isoform X1 [K04456; EC 2.7.11.1]
* Ins (138818692): (RefSeq) insulin [K04526]
* Insr (138813844): insulin receptor [K04527; EC 2.7.10.1]
* Sod2 (138819339): superoxide dismutase, Fe-Mn family [K04564; EC 1.15.1.1]
* 138818718: ribosomal protein S6 kinase beta [K04688; EC 2.7.11.1]
* 138824368: ribosomal protein S6 kinase beta [K04688; EC 2.7.11.1]
* Rps6kb1 (138830609): ribosomal protein S6 kinase beta [K04688; EC 2.7.11.1]
* 138818806: transcription factor p65 isoform X1 [K04735]
* Igf1r (138842038): insulin-like growth factor 1 receptor [K05087; EC 2.7.10.1]
* Igf1 (138806022): (RefSeq) insulin-like growth factor I isoform X1 [K05459]
* Camk4 (138837350): calcium/calmodulin-dependent protein kinase IV [K05869; EC 2.7.11.17]
* Creb1 (138824599): cyclic AMP-responsive element-binding protein 1 [K05870]
* Irs2 (138813976): insulin receptor substrate 2 [K07187]
* Prkaa2 (138803307): 5'-AMP-activated protein kinase, catalytic alpha subunit [K07198; EC 2.7.11.31]
* Prkaa1 (138840747): 5'-AMP-activated protein kinase, catalytic alpha subunit [K07198; EC 2.7.11.31]
* Prkag2 (138809955): 5'-AMP-activated protein kinase, regulatory gamma subunit [K07200]
* Prkag3 (138823551): 5'-AMP-activated protein kinase, regulatory gamma subunit [K07200]
* Prkag1 (138840274): 5'-AMP-activated protein kinase, regulatory gamma subunit [K07200]
* Foxo1 (138814081): forkhead box protein O1 [K07201]
* 138817895: forkhead box protein O1 [K07201]
* Ppargc1a (138820886): alpha peroxisome proliferator-activated receptor gamma coactivator 1-alpha [K07202]
* Mtor (138838169): serine/threonine-protein kinase mTOR [K07203; EC 2.7.11.1]
* Rptor (138833234): regulatory associated protein of mTOR [K07204]
* Eif4ebp1 (138823173): eukaryotic translation initiation factor 4E binding protein 1 [K07205]
* Tsc1 (138822245): tuberous sclerosis 1 [K07206]
* Rheb (138809954): Ras homolog enriched in brain [K07208]
* Adipoq (138832215): (RefSeq) adiponectin [K07296]
* 138804538: adiponectin receptor [K07297]
* 138820401: adiponectin receptor [K07297]
* Adipor1 (138841171): adiponectin receptor [K07297]
* Stk11 (138817802): serine/threonine-protein kinase 11 [K07298; EC 2.7.11.1]
* 138840932: calcium/calmodulin-dependent protein kinase kinase 2 isoform X1 [K07359; EC 2.7.11.17]
* Kras (138820008): GTPase KRas [K07827]
* Nras (138816569): GTPase NRas [K07828]
* Adcy1 (138822054): adenylate cyclase 1 [K08041; EC 4.6.1.1]
* Adcy2 (138841473): adenylate cyclase 2 [K08042; EC 4.6.1.1]
* Adcy3 (138829092): adenylate cyclase 3 [K08043; EC 4.6.1.1]
* Adcy4 (138829563): adenylate cyclase 4 [K08044; EC 4.6.1.1]
* Adcy5 (138832291): adenylate cyclase 5 [K08045; EC 4.6.1.1]
* Adcy6 (138840188): adenylate cyclase 6 [K08046; EC 4.6.1.1]
* Adcy7 (138820266): adenylate cyclase 7 [K08047; EC 4.6.1.1]
* Adcy8 (138806009): adenylate cyclase 8 [K08048; EC 4.6.1.1]
* Atg13 (138833934): autophagy-related protein 13 [K08331]
* Atg5 (138819487): autophagy-related protein 5 [K08339]
* Appl1 (138824604): DCC-interacting protein 13 alpha [K08733]
* Creb5 (138810039): cyclic AMP-responsive element-binding protein 5 [K09047]
* 138813915: cyclic AMP-responsive element-binding protein 3-like protein 3 isoform X1 [K09048]
* 138818604: cyclic AMP-responsive element-binding protein 3-like isoform X1 [K09048]
* 138828925: cyclic AMP-responsive element-binding protein 3-like isoform X1 [K09048]
* Creb3l1 (138833942): cyclic AMP-responsive element-binding protein 3-like protein 1 isoform X1 [K09048]
* Atf6b (138828211): cyclic AMP-dependent transcription factor ATF-6 beta [K09049]
* Foxo3 (138819412): forkhead box protein O3 [K09408]
* Sesn1 (138819228): sestrin 1/3 [K10141]
* Ehmt1 (138822354): [histone H3]-lysine9 N-trimethyltransferase EHMT [K11420; EC 2.1.1.355]
* Ehmt2 (138828218): [histone H3]-lysine9 N-trimethyltransferase EHMT [K11420; EC 2.1.1.355]
* Kl (138814110): (RefSeq) klotho [K14756; EC 3.2.1.31]
* Irs1 (138822931): insulin receptor substrate 1 [K16172]
* Akt1s1 (138812771): proline-rich AKT1 substrate 1 [K16184]
* 138804816: insulin receptor substrate 3 [K17445]
* Irs4 (138839426): insulin receptor substrate 4 [K17446]
* Rb1cc1 (138805718): RB1-inducible coiled-coil protein 1 [K17589]
* Atg101 (138836529): autophagy-related protein 101 [K19730]
* Sesn2 (138838222): sestrin 2 [K20394]
